Organism: Roseobacter cerasinus. Proteins placed by automatic annotation (unreviewed entries).

Sub-pathway: UMP from uracil
Step 1 of 1: uracil phosphoribosyltransferase (EC 2.4.2.9). Genes: upp (So717_29960, A0A640VSQ3)
  UMP + diphosphate = 5-phospho-alpha-D-ribose 1-diphosphate + uracil [RHEA:13017]

Pathway: UMP biosynthesis via salvage pathway (pyrimidine metabolism) in Roseobacter cerasinus.
